# RNA polymerase - Actinomyces radicidentis
KEGG pathway ard03020
Organism: Actinomyces radicidentis (Prokaryotes > Bacteria > Actinomycetota > Actinomyces)
Genes are placed on KEGG's reference pathway by orthology. The organism may not use every step.
Class: Genetic Information Processing > Transcription

## Genes
AXF14_07145: DNA-directed RNA polymerase subunit beta [K03043; EC 2.7.7.6]
AXF14_07150: DNA-directed RNA polymerase subunit beta' [K03046; EC 2.7.7.6]
AXF14_07315: DNA-directed RNA polymerase subunit alpha [K03040; EC 2.7.7.6]
AXF14_10515: DNA-directed RNA polymerase subunit omega [K03060; EC 2.7.7.6]
